# RNA processing > pre-mRNA splicing > U2-type-intron-specific major spliceosome > U5 small nuclear ribonucleoprotein particle (snRNP) > protein factor (PRPF6/PRP1/STA1)

Organism: Chenopodium quinoa
Source: MapMan bin assignment (PLAZA 5.0)

Genes assigned to this bin (3):
- AUR62009842
- AUR62038154
- LOC110714647 (protein STABILIZED1-like)

Identifier: 16.2.1.4.5
Parent bin: RNA processing > pre-mRNA splicing > U2-type-intron-specific major spliceosome > U5 small nuclear ribonucleoprotein particle (snRNP)
